Tetrahydrofolate biosynthesis in Candidatus Electrothrix aarhusensis

Class: Cofactor biosynthesis. Proteins placed by automatic annotation (unreviewed entries).

Sub-pathway: 5,6,7,8-tetrahydrofolate from 7,8-dihydrofolate
Step 1 of 1: dihydrofolate reductase (EC 1.5.1.3). Genes: H206_00626 (A0A3S3UAF2)
  (6S)-5,6,7,8-tetrahydrofolate + NADP(+) = 7,8-dihydrofolate + NADPH + H(+) [RHEA:15009]

Not placed at a step:
Other members. Genes: H206_00978 (A0A3S3QEG3), fgs (H206_05359, A0A3S4TDA3)
